Organism: Microvirga thermotolerans. Proteins placed by automatic annotation (unreviewed entries).

Sub-pathway: glycine from L-serine
Step 1 of 1: glycine hydroxymethyltransferase (EC 2.1.2.1). Genes: glyA (GDR74_10360, A0A5P9JXW6)
  (6R)-5,10-methylene-5,6,7,8-tetrahydrofolate + glycine + H2O = (6S)-5,6,7,8-tetrahydrofolate + L-serine [RHEA:15481]

Pathway: glycine biosynthesis (amino-acid biosynthesis) in Microvirga thermotolerans.
